UDP-alpha-D-glucuronate biosynthesis in Aspergillus carbonarius ITEM 5010

Class: Nucleotide-sugar biosynthesis. Proteins placed by automatic annotation (unreviewed entries).

Sub-pathway: UDP-alpha-D-glucuronate from UDP-alpha-D-glucose
Step 1 of 1: UDP-glucose 6-dehydrogenase (EC 1.1.1.22). Genes: ASPCADRAFT_398763 (A0A1R3RF86), ASPCADRAFT_169590 (A0A1R3RL42), ASPCADRAFT_207168 (A0A1R3RMW6)
  UDP-alpha-D-glucose + 2 NAD(+) + H2O = UDP-alpha-D-glucuronate + 2 NADH + 3 H(+) [RHEA:23596]
